Organism: Dothidotthia symphoricarpi CBS 119687. Proteins placed by automatic annotation (unreviewed entries).

Member: adenylyl-sulfate kinase (EC 2.7.1.25); sulfate adenylyltransferase (EC 2.7.7.4). Genes: MET3 (P153DRAFT_373755, A0A6A6AN40)
  adenosine 5'-phosphosulfate + ATP = 3'-phosphoadenylyl sulfate + ADP + H(+) [RHEA:24152]
  sulfate + ATP + H(+) = adenosine 5'-phosphosulfate + diphosphate [RHEA:18133]

Pathway: sulfate assimilation (sulfur metabolism) in Dothidotthia symphoricarpi CBS 119687.
